Organism: Marinobacter nauticus ATCC 49840, genome GCF_000284615.1 (Gammaproteobacteria); 10 of 11 orthologous groups of one pathway present.

- IlvA, Threonine deaminase (COG1171; EC 4.3.1.19): MARHY_RS15815 (WP_014422705.1, 511 aa)
  L-threonine = 2-oxobutanoate + NH4(+)
- IlvB, Acetolactate synthase large subunit (COG0028; EC 2.2.1.6): MARHY_RS03620 (WP_011784400.1, 572 aa), MARHY_RS04325 (WP_014420717.1, 552 aa), MARHY_RS05615 (WP_014420940.1, 565 aa), MARHY_RS15395 (WP_014422627.1, 556 aa)
  2 pyruvate + H(+) = (2S)-2-acetolactate + CO2
- IlvH, Acetolactate synthase small subunit (COG0440; EC 2.2.1.6): MARHY_RS03625 (WP_011784401.1, 163 aa)
  2 pyruvate + H(+) = (2S)-2-acetolactate + CO2
- IlvC, Ketol-acid reductoisomerase (COG0059; EC 1.1.1.86): MARHY_RS03630 (WP_011784402.1, 338 aa)
  (1) (2R)-2,3-dihydroxy-3-methylbutanoate + NADP(+) = (2S)-2-acetolactate + NADPH + H(+). (2) (2R,3R)-2,3-dihydroxy-3-methylpentanoate + NADP(+) = (S)-2-ethyl-2-hydroxy-3-oxobutanoate + NADPH + H(+)
- IlvD, Dihydroxyacid dehydratase (COG0129; EC 4.2.1.9): MARHY_RS03945 (WP_014420655.1, 611 aa), MARHY_RS05605 (WP_014420939.1, 558 aa), MARHY_RS07065 (WP_014421164.1, 606 aa)
  (2R)-2,3-dihydroxy-3-methylbutanoate = 3-methyl-2-oxobutanoate + H2O
- LeuA, Isopropylmalate synthase (COG0119; EC 2.3.3.13): MARHY_RS03110 (WP_014420527.1, 537 aa), MARHY_RS03675 (WP_011785936.1, 516 aa), MARHY_RS05535 (WP_014420926.1, 302 aa), MARHY_RS07555 (WP_014421249.1, 564 aa)
  3-methyl-2-oxobutanoate + acetyl-CoA + H2O = (2S)-2-isopropylmalate + CoA + H(+)
- LeuC, 3-isopropylmalate dehydratase large subunit (COG0065; EC 4.2.1.33): MARHY_RS08260 (WP_014421371.1, 472 aa)
  (2R,3S)-3-isopropylmalate = (2S)-2-isopropylmalate
- LeuD, 3-isopropylmalate dehydratase small subunit (COG0066; EC 4.2.1.33): MARHY_RS08265 (WP_014421372.1, 215 aa)
  (2R,3S)-3-isopropylmalate = (2S)-2-isopropylmalate
- IlvE, Branched-chain amino acid aminotransferase (COG0115; EC 2.6.1.42): MARHY_RS03085 (WP_041654552.1, 308 aa), MARHY_RS06885 (WP_014421138.1, 272 aa)
  L-leucine + 2-oxoglutarate = 4-methyl-2-oxopentanoate + L-glutamate
- AspB, Alanine aminotransferase (COG0436; EC 2.6.1.2): MARHY_RS04850 (WP_011785682.1, 408 aa), MARHY_RS07350 (WP_014421211.1, 404 aa), MARHY_RS10675 (WP_014421816.1, 394 aa), MARHY_RS11805 (WP_014422001.1, 400 aa), MARHY_RS16190 (WP_014422778.1, 431 aa)
  L-alanine + 2-oxoglutarate = pyruvate + L-glutamate
Not found in this genome: TyrB (COG1448)

Pathway or system: Isoleucine, leucine, valine biosynthesis.
